Organism: Muntiacus reevesi. Proteins placed by automatic annotation (unreviewed entries).

Sub-pathway: (R)-mevalonate from acetyl-CoA
Step 2 of 3: hydroxymethylglutaryl-CoA synthase (EC 2.3.3.10). Genes: FD755_002298 (A0A5J5N541), FD755_018569 (A0A5N3X8V1)
  acetoacetyl-CoA + acetyl-CoA + H2O = (3S)-3-hydroxy-3-methylglutaryl-CoA + CoA + H(+) [RHEA:10188]
Step 3 of 3: hydroxymethylglutaryl-CoA reductase (NADPH) (EC 1.1.1.34). Genes: FD755_012987 (A0A5N3XKB1)
  (R)-mevalonate + 2 NADP(+) + CoA = (3S)-3-hydroxy-3-methylglutaryl-CoA + 2 NADPH + 2 H(+) [RHEA:15989]

Pathway: (R)-mevalonate biosynthesis (metabolic intermediate biosynthesis) in Muntiacus reevesi.
